Organism: Stenotrophomonas humi. Proteins placed by automatic annotation (unreviewed entries).

Sub-pathway: D-ribose 5-phosphate from beta-D-ribopyranose
Step 2 of 2: ribokinase (EC 2.7.1.15). Genes: rbsK (ABB26_12975, A0A0R0CDE3), rbsK (ABB26_09335, A0A0R0CEA3)
  D-ribose + ATP = D-ribose 5-phosphate + ADP + H(+) [RHEA:13697]

Pathway: D-ribose degradation (carbohydrate metabolism) in Stenotrophomonas humi.
